DNA replication - Echinococcus granulosus (hydatid tapeworm)
KEGG pathway egl03030
Organism: Echinococcus granulosus (hydatid tapeworm) (Eukaryotes > Animals > other Protostomes > Flatworms)
Derived from the reference map by orthology, which does not show that the pathway is active here.
Only part of this genome's gene assignments is listed here.
Class: Genetic Information Processing > Replication and repair

## Genes
- EGR_05513: DNA replication licensing factor mcm5 [K02209; EC 5.6.2.3]
- EGR_07767: DNA replication licensing factor mcm7-A [K02210; EC 5.6.2.3]
- EGR_08992: DNA replication licensing factor mcm4-A [K02212; EC 5.6.2.3]
- EGR_01072: DNA polymerase alpha catalytic subunit [K02320; EC 2.7.7.7]
- EGR_01877: DNA polymerase alpha subunit B [K02321]
- EGR_07816: DNA polymerase epsilon catalytic subunit A [K02324; EC 2.7.7.7]
- EGR_08768: DNA polymerase epsilon subunit 2 [K02325; EC 2.7.7.7]
- EGR_08888: DNA polymerase epsilon subunit 3 [K02326; EC 2.7.7.7]
- EGR_00175: DNA polymerase delta catalytic subunit [K02327; EC 2.7.7.7]
- EGR_07321: DNA polymerase delta subunit 2 [K02328]
- EGR_03077: DNA replication licensing factor mcm2 [K02540; EC 5.6.2.3]
- EGR_01562: DNA replication licensing factor MCM3 [K02541; EC 5.6.2.3]
- EGR_02084: DNA replication licensing factor MCM6 [K02542; EC 5.6.2.3]
- EGR_07019: DNA primase small subunit [K02684; EC 2.7.7.102]
- EGR_01173: DNA primase large subunit [K02685]
- EGR_05560: hypothetical protein [K03111]
- EGR_00312: DNA polymerase epsilon subunit [K03506; EC 2.7.7.7]
- EGR_02842: flap endonuclease-1 [K04799; EC 3.1.-.-]
- EGR_04874: proliferating cell nuclear antigen [K04802]
- EGR_04444: replication factor A1 [K07466]
- EGR_04597: replication factor A2 [K10739]
- EGR_06454: replication factor A3 [K10740]
- EGR_00519: Ribonuclease H2 subunit A [K10743; EC 3.1.26.4]
- EGR_07443: replication factor C subunit 1 [K10754]
- EGR_04044: Replication factor C subunit 4 [K10755]
- EGR_05343: Replication factor C subunit 2 [K10755]
- EGR_01676: Replication factor C subunit 3 [K10756]
- EGR_05857: Replication factor C subunit 5 [K10756]
